# RNA polymerase - Pseudomonas alvandae SWRI17
KEGG pathway palv03020
Organism: Pseudomonas alvandae SWRI17 (Prokaryotes > Bacteria > other Gammaproteobacteria > Pseudomonas)
The steps and any description are KEGG's general ones. This genome's genes are matched to them by orthology.
Class: Genetic Information Processing > Transcription

[Genes]
rpoB (KSS97_26150): DNA-directed RNA polymerase subunit beta [K03043; EC 2.7.7.6]
rpoC (KSS97_26145): DNA-directed RNA polymerase subunit beta' [K03046; EC 2.7.7.6]
rpoA (KSS97_25990): DNA-directed RNA polymerase subunit alpha [K03040; EC 2.7.7.6]
rpoZ (KSS97_00175): DNA-directed RNA polymerase subunit omega [K03060; EC 2.7.7.6]
